Organism: Chamaesiphon minutus PCC 6605. Proteins placed by automatic annotation (unreviewed entries).

Sub-pathway: L-homoserine from L-aspartate
Step 1 of 3: aspartate kinase (EC 2.7.2.4). Genes: Cha6605_3385 (K9UJL1)
  L-aspartate + ATP = 4-phospho-L-aspartate + ADP [RHEA:23776]
Step 2 of 3: aspartate-semialdehyde dehydrogenase (EC 1.2.1.11). Genes: asd (Cha6605_4473, K9UJY9)
  L-aspartate 4-semialdehyde + phosphate + NADP(+) = 4-phospho-L-aspartate + NADPH + H(+) [RHEA:24284]
Step 3 of 3: homoserine dehydrogenase (EC 1.1.1.3). Genes: Cha6605_5697 (K9UQN5)
  L-homoserine + NADP(+) = L-aspartate 4-semialdehyde + NADPH + H(+) [RHEA:15761]

Sub-pathway: L-methionine from L-homocysteine (MetH route)
Step 1 of 1: methionine synthase (EC 2.1.1.13). Genes: Cha6605_3573 (K9UHH6)
  (6S)-5-methyl-5,6,7,8-tetrahydrofolate + L-homocysteine = (6S)-5,6,7,8-tetrahydrofolate + L-methionine [RHEA:11172]

Pathway: L-methionine biosynthesis via de novo pathway (amino-acid biosynthesis) in Chamaesiphon minutus PCC 6605.
